Coenzyme A biosynthesis in Neobacillus piezotolerans

Class: Cofactor biosynthesis. Proteins placed by automatic annotation (unreviewed entries).

Sub-pathway: CoA from (R)-pantothenate
Step 1 of 5: pantothenate kinase (EC 2.7.1.33). Genes: coaX (DRW41_21510, A0A3D8GKD4)
  (R)-pantothenate + ATP = (R)-4'-phosphopantothenate + ADP + H(+) [RHEA:16373]
Step 3 of 5: phosphopantothenoylcysteine decarboxylase (EC 4.1.1.36); phosphopantothenate--cysteine ligase (CTP) (EC 6.3.2.5). Genes: coaBC (DRW41_02870, A0A3D8GVM2)
  N-[(R)-4-phosphopantothenoyl]-L-cysteine + H(+) = (R)-4'-phosphopantetheine + CO2 [RHEA:16793]
  (R)-4'-phosphopantothenate + L-cysteine + CTP = N-[(R)-4-phosphopantothenoyl]-L-cysteine + CMP + diphosphate + H(+) [RHEA:19397]
Step 4 of 5: pantetheine-phosphate adenylyltransferase (EC 2.7.7.3). Genes: coaD (DRW41_02550, A0A3D8GVG0)
  (R)-4'-phosphopantetheine + ATP + H(+) = 3'-dephospho-CoA + diphosphate [RHEA:19801]
Step 5 of 5: dephospho-CoA kinase (EC 2.7.1.24). Genes: coaE (DRW41_14475, A0A3D8GP81)
  3'-dephospho-CoA + ATP = ADP + CoA + H(+) [RHEA:18245]
